# Sulfur metabolism - Methanocella conradii
KEGG pathway mez00920
Organism: Methanocella conradii (Prokaryotes > Archaea > Methanobacteriota > Methanocella)
Projected from a reference pathway through KEGG orthologs, so not all of it need apply to this organism.
Class: Metabolism > Energy metabolism

Sulfur is an essential element for life and the metabolism of organic sulfur compounds plays an important role in the global sulfur cycle. Sulfur occurs in various oxidation states ranging from +6 in sulfate to -2 in sulfide (H2S). Sulfate reduction can occur in both an energy consuming assimilatory pathway and an energy producing dissimilatory pathway. The assimilatory pathway, which is found in a wide range of organisms, produces reduced sulfur compounds for the biosynthesis of S-containing amino acids and does not lead to direct excretion of sulfide. In the dissimilatory pathway, which is restricted to obligatory anaerobic bacterial and archaeal lineages, sulfate (or sulfur) is the terminal electron acceptor of the respiratory chain producing large quantities of inorganic sulfide. Both pathways start from the activation of sulfate by reaction with ATP to form adenylyl sulfate (APS). In the assimilatory pathway APS is converted to 3'-phosphoadenylyl sulfate (PAPS) and then reduced to sulfite, and sulfite is further reduced to sulfide by the assimilatory sulfite reductase. In the dissimilatory pathway APS is directly reduced to sulfite, and sulfite is further reduced to sulfide by the dissimilatory sulfite reductase. The capacity for oxidation of sulfur is quite widespread among bacteria and archaea, comprising phototrophs and chemolithoautotrophs. The SOX (sulfur-oxidation) system is a well-known sulfur oxidation pathway and is found in both photosynthetic and non-photosynthetic sulfur-oxidizing bacteria. Green sulfur bacteria and purple sulfur bacteria carry out anoxygenic photosynthesis with reduced sulfur compounds such as sulfide and elemental sulfur, as well as thiosulfate (in some species with the SOX system), as the electron donor for photoautotrophic growth. In some chemolithoautotrophic sulfur oxidizers (such as Thiobacillus denitrificans), it has been suggested that dissimilatory sulfur reduction enzymes operate in the reverse direction, forming a sulfur oxidation pathway from sulfite to APS and then to sulfate.

Assimilatory sulfate reduction, sulfate => H2S (module M00176, partly present):
1) Sulfate <=> Adenylyl sulfate. ATP + Sulfate <=> Diphosphate + Adenylyl sulfate (R00529, EC 2.7.7.4). Catalysed by sulfate adenylyltransferase: Mtc_1661.
2) Adenylyl sulfate => 3'-Phosphoadenylyl sulfate. ATP + Adenylyl sulfate <=> ADP + 3'-Phosphoadenylyl sulfate (R00509, EC 2.7.1.25). Catalysed by adenylylsulfate kinase: cysC (Mtc_1046).
3) 3'-Phosphoadenylyl sulfate => Sulfite. Thioredoxin + 3'-Phosphoadenylyl sulfate <=> Thioredoxin disulfide + Sulfite + Adenosine 3',5'-bisphosphate (R02021, EC 1.8.4.8). Catalysed by phosphoadenosine phosphosulfate reductase: cysH-1 (Mtc_1053), cysH-2 (Mtc_2374).
4) Sulfite <=> Hydrogen sulfide. Reaction R00858 or R00859. No gene is listed for this step.

Further reactions:
L-Homoserine => O-Succinyl-L-homoserine. Succinyl-CoA + L-Homoserine <=> CoA + O-Succinyl-L-homoserine (R01777, EC 2.3.1.46). Catalysed by homoserine O-acetyltransferase/O-succinyltransferase: metX (Mtc_1597).

Other genes on the map:
ssuA (Mtc_1236): ABC transporter, substrate-binding protein, aliphatic sulfonates family [K15553]
ssuC (Mtc_1237): putative ABC-type nitrate/sulfonate/bicarbonate transport system, permease component [K15554]
ssuB (Mtc_1238): putative ABC-type nitrate/sulfonate/bicarbonate transport system, ATPase component [K15555; EC 7.6.2.14]

Compounds on the reference map, across all species:
Acetate; Succinate; 3'-Phosphoadenylyl sulfate; Adenosine 3',5'-bisphosphate; Sulfate; L-Serine; L-Methionine; Acetaldehyde; Sulfur; Sulfite; L-Cysteine; L-Homocysteine; Propanoate; Adenylyl sulfate; Taurine; L-Homoserine; Hydrogen sulfide; Thiosulfate; Methanethiol; Acrylic acid; Dimethyl sulfide; Propenoyl-CoA; O-Acetyl-L-serine; 3-Hydroxypropanoate; O-Succinyl-L-homoserine; 4-Methylthio-2-oxobutanoic acid; Trithionate; Tetrathionate; S-Methyl-L-methionine; 2-(Methylthio)ethanesulfonate; S,S-Dimethyl-beta-propiothetin; 3-(Methylthio)propanoate; Dimethyl sulfone; Dimethyl sulfoxide; Methanesulfonic acid; Alkanesulfonate; S-Sulfanylglutathione; Polysulfide; 3-(Methylthio)propanoyl-CoA; 3-(Methylthio)acryloyl-CoA; (2R)-2-Hydroxy-4-(methylsulfanyl)butanoate; (2R)-4-(Dimethylsulfaniumyl)-2-hydroxybutanoate; Protein-trisulfide; 3-Aminopropyl(dimethyl)sulfanium; 3-Dimethylsulfoniopropionaldehyde

Related pathways:
Glycine, serine and threonine metabolism; Cysteine and methionine metabolism; Propanoate metabolism; Methane metabolism; Other carbon fixation pathways
